A KEGG organism pathway
Organism: Paraburkholderia caledonica (Prokaryotes > Bacteria > Betaproteobacteria > Paraburkholderia)
Genes are placed on KEGG's reference pathway by orthology. The organism may not use every step.
Only part of this genome's gene assignments is listed here.

[Reactions]
* D-Glucuronate <=> L-Gulonate. L-Gulonate + NADP+ <=> D-Glucuronate + NADPH + H+ (R01481, EC 1.1.1.2). Catalysed by alcohol dehydrogenase (NADP+): CUJ87_05050.
* D-Glucuronolactone <=> D-Glucarate. D-Glucuronolactone + NAD+ + 2 H2O <=> D-Glucarate + NADH + H+ (R02957, EC 1.2.1.3). Catalysed by aldehyde dehydrogenase (NAD+): CUJ87_04380, CUJ87_08575, CUJ87_09250, CUJ87_11115, CUJ87_25045, CUJ87_29950, CUJ87_30190.
* D-Glucarate <=> 5-Dehydro-4-deoxy-D-glucarate. D-Glucarate <=> 5-Dehydro-4-deoxy-D-glucarate + H2O (R02752, EC 4.2.1.40). Catalysed by glucarate dehydratase: gudD (CUJ87_29230).
* 5-Dehydro-4-deoxy-D-glucarate <=> 2,5-Dioxopentanoate. 5-Dehydro-4-deoxy-D-glucarate <=> 2,5-Dioxopentanoate + H2O + CO2 (R02279, EC 4.2.1.41). Catalysed by 5-dehydro-4-deoxyglucarate dehydratase: kdgD (CUJ87_19470), kdgD (CUJ87_29235).
* 2,5-Dioxopentanoate <=> 2-Oxoglutarate. 2,5-Dioxopentanoate + NADP+ + H2O <=> 2-Oxoglutarate + NADPH + H+ (R00264, EC 1.2.1.3). Catalysed by aldehyde dehydrogenase (NAD+): CUJ87_04380, CUJ87_08575, CUJ87_09250, CUJ87_11115, CUJ87_25045, CUJ87_29950, CUJ87_30190.
* 5-Dehydro-4-deoxy-D-glucarate <=> 2-Hydroxy-3-oxopropanoate + Pyruvate. 5-Dehydro-4-deoxy-D-glucarate <=> Pyruvate + 2-Hydroxy-3-oxopropanoate (R02754, EC 4.1.2.20). Catalysed by 2-dehydro-3-deoxyglucarate aldolase: CUJ87_00390.
* 2-Hydroxy-3-oxopropanoate + Pyruvate <=> 2-Dehydro-3-deoxy-D-glucarate (R03277, EC 4.1.2.20). Catalysed by 2-dehydro-3-deoxyglucarate aldolase: CUJ87_00390.
* D-Glucarate <=> 2-Dehydro-3-deoxy-D-glucarate. D-Glucarate <=> 2-Dehydro-3-deoxy-D-glucarate + H2O (R08056, EC 4.2.1.40). Catalysed by glucarate dehydratase: gudD.
* D-Galactarate <=> 5-Dehydro-4-deoxy-D-glucarate. D-Galactarate <=> 5-Dehydro-4-deoxy-D-glucarate + H2O (R05608, EC 4.2.1.42). Catalysed by galactarate dehydratase: garD (CUJ87_19475).

This pathway is Ascorbate and aldarate metabolism - Paraburkholderia caledonica.
KEGG pathway pcj00053
Class: Metabolism > Carbohydrate metabolism
